Organism: Brassica oleracea
Source: PlantRegMap
Method: promoter motif matches that lie in conserved elements or pass the FunTFBS conservation filter

Targets with a functional binding site (FunTFBS) (29):
LOC106295201, LOC106295841, LOC106296872, LOC106297181, LOC106298699, LOC106299320, LOC106301141, LOC106305389, LOC106307035, LOC106311504, LOC106312889, LOC106319879, LOC106319950, LOC106325168, LOC106325693, LOC106326431, LOC106327632, LOC106327785, LOC106328735, LOC106329395, LOC106331426, LOC106332863, LOC106335291, LOC106336829, LOC106337147,
LOC106339014, LOC106339398, LOC106341789, LOC106342629

Targets with a motif in a conserved element (102):
LOC106321745 LOC106328338 LOC106333956 LOC106307674 LOC106298392 LOC106344122 LOC106335377 LOC106321425 LOC106295575 LOC106309648 LOC106292586 LOC106310508 LOC106306205 LOC106333560 LOC106311687 LOC106318754 LOC106327235 LOC106329736 LOC106310463 LOC106330222 LOC106321545 LOC106315798 LOC106341862 LOC106330128 LOC106295142
LOC106333201 LOC106306551 LOC106310060 LOC106306855 LOC106344832 LOC106316087 LOC106340837 LOC106326452 LOC106301674 LOC106312909 LOC106298304 LOC106312407 LOC106295179 LOC106340649 LOC106328538 LOC106304967 LOC106342409 LOC106342218 LOC106312604 LOC106334846 LOC106298161 LOC106298531 LOC106343364 LOC106315857 LOC106317051
LOC106317393 LOC106309554 LOC106295769 LOC106322994 LOC106294262 LOC106338079 LOC106323287 LOC106340441 LOC106314390 LOC106317816 LOC106325288 LOC106295211 LOC106312202 LOC106319236 LOC106333174 LOC106295378 LOC106338613 LOC106327604 LOC106304990 LOC106308028 LOC106301306 LOC106304680 LOC106328711 LOC106304933 LOC106305849
LOC106328375 LOC106335530 LOC106307700 LOC106310418 LOC106325492 LOC106329456 LOC106337378 LOC106311370 LOC106301309 LOC106343574 LOC106320306 LOC106293497 LOC106326241 LOC106311949 LOC106299134 LOC106340603 LOC106326323 LOC106327975 LOC106313117 LOC106295376 LOC106336202 LOC106325435 LOC106318386 LOC106295474 LOC106317947
LOC106318271 LOC106294378

Regulon: LOC106327185 targets
Product: protein PHR1-LIKE 1-like
